Phenylalanine metabolism in Bacteroides caccae ERR2221357
Subsystem of AGORA2 Bacteroides caccae ERR2221357, a genome-scale metabolic model of Bacteroides caccae ERR2221357, version 2.01. It holds 11 reactions and 11 genes.

1. 3-deoxy-D-arabino-heptulosonate 7-phosphate synthetase, EC 4.1.2.15
   D-Erythrose 4-phosphate + H2O + Phosphoenolpyruvate -> 2-Dehydro-3-deoxy-D-arabino-heptonate 7-phosphate + phosphate  (cytosol)
   Genes: ERR2221357.contigs.RAST.CDS.2278 and unknown genes
   MetaNetX MNXR1486

2. 3-dehydroquinate synthase, EC 4.2.3.4
   2-Dehydro-3-deoxy-D-arabino-heptonate 7-phosphate -> 3-Dehydroquinate + phosphate  (cytosol)
   Genes: ERR2221357.contigs.RAST.CDS.2324
   MetaNetX MNXR1594

3. 3-dehydroquinate dehydratase, irreversible, EC 4.2.1.10
   3-Dehydroquinate -> 3-Dehydroshikimate + H2O  (cytosol)
   Genes: ERR2221357.contigs.RAST.CDS.1991
   MetaNetX MNXR55233

4. shikimate dehydrogenase, EC 1.1.1.25
   3-Dehydroshikimate + H+ + NADPH <-> NADP+ + Shikimate  (cytosol)
   Genes: ERR2221357.contigs.RAST.CDS.2466
   MetaNetX MNXR55917

5. shikimate kinase, EC 2.7.1.71
   ATP + Shikimate -> ADP + H+ + Shikimate 5-phosphate  (cytosol)
   Genes: ERR2221357.contigs.RAST.CDS.4122
   MetaNetX MNXR4842

6. 3-phosphoshikimate 1-carboxyvinyltransferase, EC 2.5.1.19
   Phosphoenolpyruvate + Shikimate 5-phosphate <-> 5-O-(1-Carboxyvinyl)-3-phosphoshikimate + phosphate  (cytosol)
   Genes: ERR2221357.contigs.RAST.CDS.3103
   MetaNetX MNXR4464

7. chorismate synthase, EC 4.2.3.5
   5-O-(1-Carboxyvinyl)-3-phosphoshikimate -> chorismate + phosphate  (cytosol)
   Genes: ERR2221357.contigs.RAST.CDS.3216
   MetaNetX MNXR1160

8. chorismate mutase, EC 5.4.99.5
   chorismate -> Prephenate  (cytosol)
   MetaNetX MNXR1159

9. L-arogenate:2-oxoglutarate aminotransferase, EC 2.6.1.57
   L-Arogenate + Oxaloacetate <-> L-aspartate + Prephenate  (cytosol)
   Genes: ERR2221357.contigs.RAST.CDS.2279 or ERR2221357.contigs.RAST.CDS.4088
   MetaNetX MNXR8691

10. prephenate dehydratase, EC 4.2.1.51
   H+ + Prephenate -> CO2 + H2O + keto-phenylpyruvate  (cytosol)
   Genes: ERR2221357.contigs.RAST.CDS.2280
   MetaNetX MNXR4404

11. Phenylalanine Transaminase, EC 2.6.1.1, 2.6.1.42, 2.6.1.5, 2.6.1.57, 2.6.1.58, 2.6.1.9
   2-Oxoglutarate + L-phenylalanine <-> L-glutamate + keto-phenylpyruvate  (cytosol)
   Genes: ERR2221357.contigs.RAST.CDS.2279 or (ERR2221357.contigs.RAST.CDS.4088 and ERR2221357.contigs.RAST.CDS.3860)
   Rhea 25155; KEGG R00694; MetaNetX MNXR102631